Organism: Shewanella denitrificans OS217. Proteins placed by automatic annotation (unreviewed entries).

Sub-pathway: 7,8-diaminononanoate from 8-amino-7-oxononanoate (SAM route)
Step 1 of 1: adenosylmethionine--8-amino-7-oxononanoate transaminase (EC 2.6.1.62). Genes: bioA (Sden_1657, Q12NN5)
  (8S)-8-amino-7-oxononanoate + S-adenosyl-L-methionine = S-adenosyl-4-methylsulfanyl-2-oxobutanoate + (7R,8S)-7,8-diammoniononanoate [RHEA:16861]

Sub-pathway: biotin from 7,8-diaminononanoate
Step 1 of 2: dethiobiotin synthase (EC 6.3.3.3). Genes: bioD (Sden_1661, Q12NN1)
  (7R,8S)-7,8-diammoniononanoate + CO2 + ATP = (4R,5S)-dethiobiotin + ADP + phosphate + 3 H(+) [RHEA:15805]

Not placed at a step:
Member: pimeloyl-[acyl-carrier protein] methyl ester esterase (EC 3.1.1.85). Genes: bioH (Sden_3530, Q12IC1)
  6-carboxyhexanoyl-[ACP] methyl ester + H2O = 6-carboxyhexanoyl-[ACP] + methanol + H(+) [RHEA:42700]

Pathway: biotin biosynthesis (cofactor biosynthesis) in Shewanella denitrificans OS217.
